Pentose phosphate pathway in Chamaesiphon minutus PCC 6605

Genome GCF_000317145.1 (Cyanobacteriota); 7 of 8 orthologous groups present.

- Zwf, Glucose-6-phosphate dehydrogenase (COG0364; EC 1.1.1.49): CHA6605_RS19435 (WP_015161101.1, 509 aa)
- Pgl, 6-phosphogluconolactonase (COG0363; EC 3.1.1.31): CHA6605_RS04945 (WP_198288432.1, 278 aa), CHA6605_RS26070 (WP_015162368.1, 242 aa)
- Gnd, 6-phosphogluconate dehydrogenase (COG0362; EC 1.1.1.44): CHA6605_RS23635 (WP_015161893.1, 472 aa)
- Rpe, Ribulose-5-phosphate 3-epimerase (COG0036; EC 5.1.3.1): CHA6605_RS14370 (WP_015160174.1, 229 aa)
- RpiA, Ribose 5-phosphate isomerase A (COG0120; EC 5.3.1.6): CHA6605_RS01375 (WP_015157761.1, 232 aa)
- TktA, Transketolase (COG0021; EC 2.2.1.1): CHA6605_RS13655 (WP_015160028.1, 633 aa), CHA6605_RS26545 (WP_015162462.1, 670 aa)
- TalB, Transaldolase (COG0176; EC 2.2.1.2): CHA6605_RS19430 (WP_015161099.1, 384 aa), CHA6605_RS29520 (WP_015328835.1, 387 aa)
Not found in this genome: RpiB (COG0698)
